WNT signalling (part 2 of 2)
Organism: Danio rerio
Source: CellChatDB

Ligand -> receptor pairs (+ joins subunits):
- wnt1 -> fzd1+lrp6 (secreted signaling; KEGG: mmu04310; PMID 23209147)
- wnt1 -> fzd10+lrp6 (secreted signaling; KEGG: mmu04310; PMID 23209147)
- wnt1 -> fzd2+lrp6 (secreted signaling; KEGG: mmu04310; PMID 23209147)
- wnt1 -> fzd3b+lrp6 (secreted signaling; KEGG: mmu04310; PMID 23209147)
- wnt1 -> fzd3a+lrp6 (secreted signaling; KEGG: mmu04310; PMID 23209147)
- wnt1 -> fzd4+lrp6 (secreted signaling; KEGG: mmu04310; PMID 23209147)
- wnt1 -> fzd5+lrp6 (secreted signaling; KEGG: mmu04310; PMID 23209147)
- wnt1 -> fzd6+lrp6 (secreted signaling; KEGG: mmu04310; PMID 23209147)
- wnt1 -> fzd7b+lrp6 (secreted signaling; KEGG: mmu04310; PMID 23209147)
- wnt1 -> fzd7a+lrp6 (secreted signaling; KEGG: mmu04310; PMID 23209147)
- wnt1 -> fzd8a+lrp6 (secreted signaling; KEGG: mmu04310; PMID 23209147)
- wnt1 -> fzd8b+lrp6 (secreted signaling; KEGG: mmu04310; PMID 23209147)
- wnt1 -> fzd9b+lrp6 (secreted signaling; KEGG: mmu04310; PMID 23209147)
- wnt1 -> fzd9a+lrp6 (secreted signaling; KEGG: mmu04310; PMID 23209147)
- wnt10a -> fzd1+lrp6 (secreted signaling; KEGG: mmu04310; PMID 23209147)
- wnt10a -> fzd10+lrp6 (secreted signaling; KEGG: mmu04310; PMID 23209147)
- wnt10a -> fzd2+lrp6 (secreted signaling; KEGG: mmu04310; PMID 23209147)
- wnt10a -> fzd3b+lrp6 (secreted signaling; KEGG: mmu04310; PMID 23209147)
- wnt10a -> fzd3a+lrp6 (secreted signaling; KEGG: mmu04310; PMID 23209147)
- wnt10a -> fzd4+lrp6 (secreted signaling; KEGG: mmu04310; PMID 23209147)
- wnt10a -> fzd5+lrp6 (secreted signaling; KEGG: mmu04310; PMID 23209147)
- wnt10a -> fzd6+lrp6 (secreted signaling; KEGG: mmu04310; PMID 23209147)
- wnt10a -> fzd7b+lrp6 (secreted signaling; KEGG: mmu04310; PMID 23209147)
- wnt10a -> fzd7a+lrp6 (secreted signaling; KEGG: mmu04310; PMID 23209147)
- wnt10a -> fzd8a+lrp6 (secreted signaling; KEGG: mmu04310; PMID 23209147)
- wnt10a -> fzd8b+lrp6 (secreted signaling; KEGG: mmu04310; PMID 23209147)
- wnt10a -> fzd9b+lrp6 (secreted signaling; KEGG: mmu04310; PMID 23209147)
- wnt10a -> fzd9a+lrp6 (secreted signaling; KEGG: mmu04310; PMID 23209147)
- wnt10b -> fzd1+lrp6 (secreted signaling; KEGG: mmu04310; PMID 23209147)
- wnt10b -> fzd10+lrp6 (secreted signaling; KEGG: mmu04310; PMID 23209147)
- wnt10b -> fzd2+lrp6 (secreted signaling; KEGG: mmu04310; PMID 23209147)
- wnt10b -> fzd3b+lrp6 (secreted signaling; KEGG: mmu04310; PMID 23209147)
- wnt10b -> fzd3a+lrp6 (secreted signaling; KEGG: mmu04310; PMID 23209147)
- wnt10b -> fzd4+lrp6 (secreted signaling; KEGG: mmu04310; PMID 23209147)
- wnt10b -> fzd5+lrp6 (secreted signaling; KEGG: mmu04310; PMID 23209147)
- wnt10b -> fzd6+lrp6 (secreted signaling; KEGG: mmu04310; PMID 23209147)
- wnt10b -> fzd7b+lrp6 (secreted signaling; KEGG: mmu04310; PMID 23209147)
- wnt10b -> fzd7a+lrp6 (secreted signaling; KEGG: mmu04310; PMID 23209147)
- wnt10b -> fzd8a+lrp6 (secreted signaling; KEGG: mmu04310; PMID 23209147)
- wnt10b -> fzd8b+lrp6 (secreted signaling; KEGG: mmu04310; PMID 23209147)
- wnt10b -> fzd9b+lrp6 (secreted signaling; KEGG: mmu04310; PMID 23209147)
- wnt10b -> fzd9a+lrp6 (secreted signaling; KEGG: mmu04310; PMID 23209147)
- wnt16 -> fzd1+lrp6 (secreted signaling; KEGG: mmu04310; PMID 23209147)
- wnt16 -> fzd10+lrp6 (secreted signaling; KEGG: mmu04310; PMID 23209147)
- wnt16 -> fzd2+lrp6 (secreted signaling; KEGG: mmu04310; PMID 23209147)
- wnt16 -> fzd3b+lrp6 (secreted signaling; KEGG: mmu04310; PMID 23209147)
- wnt16 -> fzd3a+lrp6 (secreted signaling; KEGG: mmu04310; PMID 23209147)
- wnt16 -> fzd4+lrp6 (secreted signaling; KEGG: mmu04310; PMID 23209147)
- wnt16 -> fzd5+lrp6 (secreted signaling; KEGG: mmu04310; PMID 23209147)
- wnt16 -> fzd6+lrp6 (secreted signaling; KEGG: mmu04310; PMID 23209147)
- wnt16 -> fzd7b+lrp6 (secreted signaling; KEGG: mmu04310; PMID 23209147)
- wnt16 -> fzd7a+lrp6 (secreted signaling; KEGG: mmu04310; PMID 23209147)
- wnt16 -> fzd8a+lrp6 (secreted signaling; KEGG: mmu04310; PMID 23209147)
- wnt16 -> fzd8b+lrp6 (secreted signaling; KEGG: mmu04310; PMID 23209147)
- wnt16 -> fzd9b+lrp6 (secreted signaling; KEGG: mmu04310; PMID 23209147)
- wnt16 -> fzd9a+lrp6 (secreted signaling; KEGG: mmu04310; PMID 23209147)
- wnt2 -> fzd1+lrp6 (secreted signaling; KEGG: mmu04310; PMID 23209147)
- wnt2 -> fzd10+lrp6 (secreted signaling; KEGG: mmu04310; PMID 23209147)
- wnt2 -> fzd2+lrp6 (secreted signaling; KEGG: mmu04310; PMID 23209147)
- wnt2 -> fzd3b+lrp6 (secreted signaling; KEGG: mmu04310; PMID 23209147)
- wnt2 -> fzd3a+lrp6 (secreted signaling; KEGG: mmu04310; PMID 23209147)
- wnt2 -> fzd4+lrp6 (secreted signaling; KEGG: mmu04310; PMID 23209147)
- wnt2 -> fzd5+lrp6 (secreted signaling; KEGG: mmu04310; PMID 23209147)
- wnt2 -> fzd6+lrp6 (secreted signaling; KEGG: mmu04310; PMID 23209147)
- wnt2 -> fzd7b+lrp6 (secreted signaling; KEGG: mmu04310; PMID 23209147)
- wnt2 -> fzd7a+lrp6 (secreted signaling; KEGG: mmu04310; PMID 23209147)
- wnt2 -> fzd8a+lrp6 (secreted signaling; KEGG: mmu04310; PMID 23209147)
- wnt2 -> fzd8b+lrp6 (secreted signaling; KEGG: mmu04310; PMID 23209147)
- wnt2 -> fzd9b+lrp6 (secreted signaling; KEGG: mmu04310; PMID 23209147)
- wnt2 -> fzd9a+lrp6 (secreted signaling; KEGG: mmu04310; PMID 23209147)
- wnt2bb -> fzd1+lrp6 (secreted signaling; KEGG: mmu04310; PMID 23209147)
- wnt2bb -> fzd10+lrp6 (secreted signaling; KEGG: mmu04310; PMID 23209147)
- wnt2bb -> fzd2+lrp6 (secreted signaling; KEGG: mmu04310; PMID 23209147)
- wnt2bb -> fzd3b+lrp6 (secreted signaling; KEGG: mmu04310; PMID 23209147)
- wnt2bb -> fzd3a+lrp6 (secreted signaling; KEGG: mmu04310; PMID 23209147)
- wnt2bb -> fzd4+lrp6 (secreted signaling; KEGG: mmu04310; PMID 23209147)
- wnt2bb -> fzd5+lrp6 (secreted signaling; KEGG: mmu04310; PMID 23209147)
- wnt2bb -> fzd6+lrp6 (secreted signaling; KEGG: mmu04310; PMID 23209147)
- wnt2bb -> fzd7b+lrp6 (secreted signaling; KEGG: mmu04310; PMID 23209147)
- wnt2bb -> fzd7a+lrp6 (secreted signaling; KEGG: mmu04310; PMID 23209147)
- wnt2bb -> fzd8a+lrp6 (secreted signaling; KEGG: mmu04310; PMID 23209147)
- wnt2bb -> fzd8b+lrp6 (secreted signaling; KEGG: mmu04310; PMID 23209147)
- wnt2bb -> fzd9b+lrp6 (secreted signaling; KEGG: mmu04310; PMID 23209147)
- wnt2bb -> fzd9a+lrp6 (secreted signaling; KEGG: mmu04310; PMID 23209147)
- wnt3 -> fzd1+lrp6 (secreted signaling; KEGG: mmu04310; PMID 23209147)
- wnt3 -> fzd10+lrp6 (secreted signaling; KEGG: mmu04310; PMID 23209147)
- wnt3 -> fzd2+lrp6 (secreted signaling; KEGG: mmu04310; PMID 23209147)
- wnt3 -> fzd3b+lrp6 (secreted signaling; KEGG: mmu04310; PMID 23209147)
- wnt3 -> fzd3a+lrp6 (secreted signaling; KEGG: mmu04310; PMID 23209147)
- wnt3 -> fzd4+lrp6 (secreted signaling; KEGG: mmu04310; PMID 23209147)
- wnt3 -> fzd5+lrp6 (secreted signaling; KEGG: mmu04310; PMID 23209147)
- wnt3 -> fzd6+lrp6 (secreted signaling; KEGG: mmu04310; PMID 23209147)
- wnt3 -> fzd7b+lrp6 (secreted signaling; KEGG: mmu04310; PMID 23209147)
- wnt3 -> fzd7a+lrp6 (secreted signaling; KEGG: mmu04310; PMID 23209147)
- wnt3 -> fzd8a+lrp6 (secreted signaling; KEGG: mmu04310; PMID 23209147)
- wnt3 -> fzd8b+lrp6 (secreted signaling; KEGG: mmu04310; PMID 23209147)
- wnt3 -> fzd9b+lrp6 (secreted signaling; KEGG: mmu04310; PMID 23209147)
- wnt3 -> fzd9a+lrp6 (secreted signaling; KEGG: mmu04310; PMID 23209147)
- wnt3a -> fzd1+lrp6 (secreted signaling; KEGG: mmu04310; PMID 23209147)
- wnt3a -> fzd10+lrp6 (secreted signaling; KEGG: mmu04310; PMID 23209147)
- wnt3a -> fzd2+lrp6 (secreted signaling; KEGG: mmu04310; PMID 23209147)
- wnt3a -> fzd3b+lrp6 (secreted signaling; KEGG: mmu04310; PMID 23209147)
- wnt3a -> fzd3a+lrp6 (secreted signaling; KEGG: mmu04310; PMID 23209147)
- wnt3a -> fzd4+lrp6 (secreted signaling; KEGG: mmu04310; PMID 23209147)
- wnt3a -> fzd5+lrp6 (secreted signaling; KEGG: mmu04310; PMID 23209147)
- wnt3a -> fzd6+lrp6 (secreted signaling; KEGG: mmu04310; PMID 23209147)
- wnt3a -> fzd7b+lrp6 (secreted signaling; KEGG: mmu04310; PMID 23209147)
- wnt3a -> fzd7a+lrp6 (secreted signaling; KEGG: mmu04310; PMID 23209147)
- wnt3a -> fzd8a+lrp6 (secreted signaling; KEGG: mmu04310; PMID 23209147)
- wnt3a -> fzd8b+lrp6 (secreted signaling; KEGG: mmu04310; PMID 23209147)
- wnt3a -> fzd9b+lrp6 (secreted signaling; KEGG: mmu04310; PMID 23209147)
- wnt3a -> fzd9a+lrp6 (secreted signaling; KEGG: mmu04310; PMID 23209147)
- wnt4 -> fzd1+lrp6 (secreted signaling; KEGG: mmu04310; PMID 23209147)
- wnt4 -> fzd10+lrp6 (secreted signaling; KEGG: mmu04310; PMID 23209147)
- wnt4 -> fzd2+lrp6 (secreted signaling; KEGG: mmu04310; PMID 23209147)
- wnt4 -> fzd3b+lrp6 (secreted signaling; KEGG: mmu04310; PMID 23209147)
- wnt4 -> fzd3a+lrp6 (secreted signaling; KEGG: mmu04310; PMID 23209147)
- wnt4 -> fzd4+lrp6 (secreted signaling; KEGG: mmu04310; PMID 23209147)
- wnt4 -> fzd5+lrp6 (secreted signaling; KEGG: mmu04310; PMID 23209147)
- wnt4 -> fzd6+lrp6 (secreted signaling; KEGG: mmu04310; PMID 23209147)
- wnt4 -> fzd7b+lrp6 (secreted signaling; KEGG: mmu04310; PMID 23209147)
- wnt4 -> fzd7a+lrp6 (secreted signaling; KEGG: mmu04310; PMID 23209147)
- wnt4 -> fzd8a+lrp6 (secreted signaling; KEGG: mmu04310; PMID 23209147)
- wnt4 -> fzd8b+lrp6 (secreted signaling; KEGG: mmu04310; PMID 23209147)
- wnt4 -> fzd9b+lrp6 (secreted signaling; KEGG: mmu04310; PMID 23209147)
- wnt4 -> fzd9a+lrp6 (secreted signaling; KEGG: mmu04310; PMID 23209147)
- wnt6b -> fzd1+lrp6 (secreted signaling; KEGG: mmu04310; PMID 23209147)
- wnt6b -> fzd10+lrp6 (secreted signaling; KEGG: mmu04310; PMID 23209147)
- wnt6b -> fzd2+lrp6 (secreted signaling; KEGG: mmu04310; PMID 23209147)
- wnt6b -> fzd3b+lrp6 (secreted signaling; KEGG: mmu04310; PMID 23209147)
- wnt6b -> fzd3a+lrp6 (secreted signaling; KEGG: mmu04310; PMID 23209147)
- wnt6b -> fzd4+lrp6 (secreted signaling; KEGG: mmu04310; PMID 23209147)
- wnt6b -> fzd5+lrp6 (secreted signaling; KEGG: mmu04310; PMID 23209147)
- wnt6b -> fzd6+lrp6 (secreted signaling; KEGG: mmu04310; PMID 23209147)
- wnt6b -> fzd7b+lrp6 (secreted signaling; KEGG: mmu04310; PMID 23209147)
- wnt6b -> fzd7a+lrp6 (secreted signaling; KEGG: mmu04310; PMID 23209147)
- wnt6b -> fzd8a+lrp6 (secreted signaling; KEGG: mmu04310; PMID 23209147)
- wnt6b -> fzd8b+lrp6 (secreted signaling; KEGG: mmu04310; PMID 23209147)
- wnt6b -> fzd9b+lrp6 (secreted signaling; KEGG: mmu04310; PMID 23209147)
- wnt6b -> fzd9a+lrp6 (secreted signaling; KEGG: mmu04310; PMID 23209147)
- wnt7aa -> fzd1+lrp6 (secreted signaling; KEGG: mmu04310; PMID 23209147)
- wnt7ab -> fzd1+lrp6 (secreted signaling; KEGG: mmu04310; PMID 23209147)
- wnt7aa -> fzd10+lrp6 (secreted signaling; KEGG: mmu04310; PMID 23209147)
- wnt7ab -> fzd10+lrp6 (secreted signaling; KEGG: mmu04310; PMID 23209147)
- wnt7aa -> fzd2+lrp6 (secreted signaling; KEGG: mmu04310; PMID 23209147)
- wnt7ab -> fzd2+lrp6 (secreted signaling; KEGG: mmu04310; PMID 23209147)
- wnt7aa -> fzd3b+lrp6 (secreted signaling; KEGG: mmu04310; PMID 23209147)
- wnt7ab -> fzd3b+lrp6 (secreted signaling; KEGG: mmu04310; PMID 23209147)
- wnt7aa -> fzd3a+lrp6 (secreted signaling; KEGG: mmu04310; PMID 23209147)
- wnt7ab -> fzd3a+lrp6 (secreted signaling; KEGG: mmu04310; PMID 23209147)
- wnt7aa -> fzd4+lrp6 (secreted signaling; KEGG: mmu04310; PMID 23209147)
- wnt7ab -> fzd4+lrp6 (secreted signaling; KEGG: mmu04310; PMID 23209147)
- wnt7aa -> fzd5+lrp6 (secreted signaling; KEGG: mmu04310; PMID 23209147)
- wnt7ab -> fzd5+lrp6 (secreted signaling; KEGG: mmu04310; PMID 23209147)
- wnt7aa -> fzd6+lrp6 (secreted signaling; KEGG: mmu04310; PMID 23209147)
- wnt7ab -> fzd6+lrp6 (secreted signaling; KEGG: mmu04310; PMID 23209147)
- wnt7aa -> fzd7b+lrp6 (secreted signaling; KEGG: mmu04310; PMID 23209147)
- wnt7ab -> fzd7b+lrp6 (secreted signaling; KEGG: mmu04310; PMID 23209147)
- wnt7aa -> fzd8a+lrp6 (secreted signaling; KEGG: mmu04310; PMID 23209147)
- wnt7ab -> fzd8a+lrp6 (secreted signaling; KEGG: mmu04310; PMID 23209147)
- wnt7aa -> fzd9b+lrp6 (secreted signaling; KEGG: mmu04310; PMID 23209147)
- wnt7ab -> fzd9b+lrp6 (secreted signaling; KEGG: mmu04310; PMID 23209147)
- wnt7aa -> fzd7a+lrp6 (secreted signaling; KEGG: mmu04310; PMID 23209147)
- wnt7ab -> fzd7a+lrp6 (secreted signaling; KEGG: mmu04310; PMID 23209147)
- wnt7aa -> fzd8b+lrp6 (secreted signaling; KEGG: mmu04310; PMID 23209147)
- wnt7ab -> fzd8b+lrp6 (secreted signaling; KEGG: mmu04310; PMID 23209147)
- wnt7aa -> fzd9a+lrp6 (secreted signaling; KEGG: mmu04310; PMID 23209147)
- wnt7ab -> fzd9a+lrp6 (secreted signaling; KEGG: mmu04310; PMID 23209147)
- wnt7bb -> fzd1+lrp6 (secreted signaling; KEGG: mmu04310; PMID 23209147)
- wnt7ba -> fzd1+lrp6 (secreted signaling; KEGG: mmu04310; PMID 23209147)
- wnt7bb -> fzd10+lrp6 (secreted signaling; KEGG: mmu04310; PMID 23209147)
- wnt7ba -> fzd10+lrp6 (secreted signaling; KEGG: mmu04310; PMID 23209147)
- wnt7bb -> fzd2+lrp6 (secreted signaling; KEGG: mmu04310; PMID 23209147)
- wnt7ba -> fzd2+lrp6 (secreted signaling; KEGG: mmu04310; PMID 23209147)
- wnt7ba -> fzd3b+lrp6 (secreted signaling; KEGG: mmu04310; PMID 23209147)
- wnt7bb -> fzd3b+lrp6 (secreted signaling; KEGG: mmu04310; PMID 23209147)
- wnt7ba -> fzd3a+lrp6 (secreted signaling; KEGG: mmu04310; PMID 23209147)
- wnt7bb -> fzd3a+lrp6 (secreted signaling; KEGG: mmu04310; PMID 23209147)
- wnt7bb -> fzd4+lrp6 (secreted signaling; KEGG: mmu04310; PMID 23209147)
- wnt7ba -> fzd4+lrp6 (secreted signaling; KEGG: mmu04310; PMID 23209147)
- wnt7bb -> fzd5+lrp6 (secreted signaling; KEGG: mmu04310; PMID 23209147)
- wnt7ba -> fzd5+lrp6 (secreted signaling; KEGG: mmu04310; PMID 23209147)
- wnt7bb -> fzd6+lrp6 (secreted signaling; KEGG: mmu04310; PMID 23209147)
- wnt7ba -> fzd6+lrp6 (secreted signaling; KEGG: mmu04310; PMID 23209147)
- wnt7ba -> fzd7b+lrp6 (secreted signaling; KEGG: mmu04310; PMID 23209147)
- wnt7bb -> fzd7b+lrp6 (secreted signaling; KEGG: mmu04310; PMID 23209147)
- wnt7ba -> fzd8a+lrp6 (secreted signaling; KEGG: mmu04310; PMID 23209147)
- wnt7bb -> fzd8a+lrp6 (secreted signaling; KEGG: mmu04310; PMID 23209147)
- wnt7ba -> fzd9b+lrp6 (secreted signaling; KEGG: mmu04310; PMID 23209147)
- wnt7bb -> fzd9b+lrp6 (secreted signaling; KEGG: mmu04310; PMID 23209147)
- wnt7ba -> fzd7a+lrp6 (secreted signaling; KEGG: mmu04310; PMID 23209147)
- wnt7bb -> fzd7a+lrp6 (secreted signaling; KEGG: mmu04310; PMID 23209147)
- wnt7ba -> fzd8b+lrp6 (secreted signaling; KEGG: mmu04310; PMID 23209147)
- wnt7bb -> fzd8b+lrp6 (secreted signaling; KEGG: mmu04310; PMID 23209147)
- wnt7ba -> fzd9a+lrp6 (secreted signaling; KEGG: mmu04310; PMID 23209147)
- wnt7bb -> fzd9a+lrp6 (secreted signaling; KEGG: mmu04310; PMID 23209147)
- wnt8a -> fzd1+lrp6 (secreted signaling; KEGG: mmu04310; PMID 23209147)
- wnt8a -> fzd10+lrp6 (secreted signaling; KEGG: mmu04310; PMID 23209147)
- wnt8a -> fzd2+lrp6 (secreted signaling; KEGG: mmu04310; PMID 23209147)
- wnt8a -> fzd3b+lrp6 (secreted signaling; KEGG: mmu04310; PMID 23209147)
- wnt8a -> fzd3a+lrp6 (secreted signaling; KEGG: mmu04310; PMID 23209147)
- wnt8a -> fzd4+lrp6 (secreted signaling; KEGG: mmu04310; PMID 23209147)
- wnt8a -> fzd5+lrp6 (secreted signaling; KEGG: mmu04310; PMID 23209147)
- wnt8a -> fzd6+lrp6 (secreted signaling; KEGG: mmu04310; PMID 23209147)
- wnt8a -> fzd7b+lrp6 (secreted signaling; KEGG: mmu04310; PMID 23209147)
- wnt8a -> fzd7a+lrp6 (secreted signaling; KEGG: mmu04310; PMID 23209147)
- wnt8a -> fzd8a+lrp6 (secreted signaling; KEGG: mmu04310; PMID 23209147)
- wnt8a -> fzd8b+lrp6 (secreted signaling; KEGG: mmu04310; PMID 23209147)
- wnt8a -> fzd9b+lrp6 (secreted signaling; KEGG: mmu04310; PMID 23209147)
- wnt8a -> fzd9a+lrp6 (secreted signaling; KEGG: mmu04310; PMID 23209147)
- wnt8b -> fzd1+lrp6 (secreted signaling; KEGG: mmu04310; PMID 23209147)
- wnt8b -> fzd10+lrp6 (secreted signaling; KEGG: mmu04310; PMID 23209147)
- wnt8b -> fzd2+lrp6 (secreted signaling; KEGG: mmu04310; PMID 23209147)
- wnt8b -> fzd3b+lrp6 (secreted signaling; KEGG: mmu04310; PMID 23209147)
- wnt8b -> fzd3a+lrp6 (secreted signaling; KEGG: mmu04310; PMID 23209147)
- wnt8b -> fzd4+lrp6 (secreted signaling; KEGG: mmu04310; PMID 23209147)
- wnt8b -> fzd5+lrp6 (secreted signaling; KEGG: mmu04310; PMID 23209147)
- wnt8b -> fzd6+lrp6 (secreted signaling; KEGG: mmu04310; PMID 23209147)
- wnt8b -> fzd7b+lrp6 (secreted signaling; KEGG: mmu04310; PMID 23209147)
- wnt8b -> fzd7a+lrp6 (secreted signaling; KEGG: mmu04310; PMID 23209147)
- wnt8b -> fzd8a+lrp6 (secreted signaling; KEGG: mmu04310; PMID 23209147)
- wnt8b -> fzd8b+lrp6 (secreted signaling; KEGG: mmu04310; PMID 23209147)
- wnt8b -> fzd9b+lrp6 (secreted signaling; KEGG: mmu04310; PMID 23209147)
- wnt8b -> fzd9a+lrp6 (secreted signaling; KEGG: mmu04310; PMID 23209147)
- wnt9a -> fzd1+lrp6 (secreted signaling; KEGG: mmu04310; PMID 23209147)
- wnt9a -> fzd10+lrp6 (secreted signaling; KEGG: mmu04310; PMID 23209147)
- wnt9a -> fzd2+lrp6 (secreted signaling; KEGG: mmu04310; PMID 23209147)
- wnt9a -> fzd3b+lrp6 (secreted signaling; KEGG: mmu04310; PMID 23209147)
- wnt9a -> fzd3a+lrp6 (secreted signaling; KEGG: mmu04310; PMID 23209147)
- wnt9a -> fzd4+lrp6 (secreted signaling; KEGG: mmu04310; PMID 23209147)
- wnt9a -> fzd5+lrp6 (secreted signaling; KEGG: mmu04310; PMID 23209147)
- wnt9a -> fzd6+lrp6 (secreted signaling; KEGG: mmu04310; PMID 23209147)
- wnt9a -> fzd7b+lrp6 (secreted signaling; KEGG: mmu04310; PMID 23209147)
- wnt9a -> fzd7a+lrp6 (secreted signaling; KEGG: mmu04310; PMID 23209147)
- wnt9a -> fzd8a+lrp6 (secreted signaling; KEGG: mmu04310; PMID 23209147)
- wnt9a -> fzd8b+lrp6 (secreted signaling; KEGG: mmu04310; PMID 23209147)
- wnt9a -> fzd9b+lrp6 (secreted signaling; KEGG: mmu04310; PMID 23209147)
- wnt9a -> fzd9a+lrp6 (secreted signaling; KEGG: mmu04310; PMID 23209147)
- wnt9b -> fzd1+lrp6 (secreted signaling; KEGG: mmu04310; PMID 23209147)
- wnt9b -> fzd10+lrp6 (secreted signaling; KEGG: mmu04310; PMID 23209147)
- wnt9b -> fzd2+lrp6 (secreted signaling; KEGG: mmu04310; PMID 23209147)
- wnt9b -> fzd3b+lrp6 (secreted signaling; KEGG: mmu04310; PMID 23209147)
- wnt9b -> fzd3a+lrp6 (secreted signaling; KEGG: mmu04310; PMID 23209147)
- wnt9b -> fzd4+lrp6 (secreted signaling; KEGG: mmu04310; PMID 23209147)
- wnt9b -> fzd5+lrp6 (secreted signaling; KEGG: mmu04310; PMID 23209147)
- wnt9b -> fzd6+lrp6 (secreted signaling; KEGG: mmu04310; PMID 23209147)
- wnt9b -> fzd7b+lrp6 (secreted signaling; KEGG: mmu04310; PMID 23209147)
- wnt9b -> fzd7a+lrp6 (secreted signaling; KEGG: mmu04310; PMID 23209147)
- wnt9b -> fzd8a+lrp6 (secreted signaling; KEGG: mmu04310; PMID 23209147)
- wnt9b -> fzd8b+lrp6 (secreted signaling; KEGG: mmu04310; PMID 23209147)
- wnt9b -> fzd9b+lrp6 (secreted signaling; KEGG: mmu04310; PMID 23209147)
- wnt9b -> fzd9a+lrp6 (secreted signaling; KEGG: mmu04310; PMID 23209147)

Soluble agonists: 
Soluble antagonists: 
Co-stimulatory receptors: 
Co-inhibitory receptors: znrf3
Ligand-side genes: wnt1 (Protein Wnt-1); wnt10a (Protein Wnt-10a); wnt10b (Protein Wnt-10b); wnt16; wnt2 (Protein Wnt-2); wnt2bb; wnt3; wnt3a; wnt4; wnt6b; wnt7aa; wnt7ab; wnt7ba; wnt7bb; wnt8a (Protein Wnt-8a); wnt8b (Protein Wnt-8b); wnt9a; wnt9b
Receptor genes: fzd1; fzd10; fzd2; fzd3a; fzd3b; fzd4; fzd5 (Frizzled-5); fzd6; fzd7a; fzd7b; fzd8a; fzd8b; fzd9a; fzd9b; lrp5; lrp6